Organism: Beta vulgaris subsp. vulgaris
Source: MapMan bin assignment (MapMan store resource 534)

Genes assigned to this bin (3):
- bv2_023790_eajy
- bv3_050890_iugk
- bv4_094650_ecuo

MapMan bin: Protein homeostasis > protein quality control > ribosome-associated chaperone activities > NAC chaperone heterodimer > subunit alpha
Identifier: 19.1.2.1.1
Parent bin: Protein homeostasis > protein quality control > ribosome-associated chaperone activities > NAC chaperone heterodimer
